Organism: Rattus norvegicus (translated from human by orthology)

Regulation collected from pathway and interaction resources:
- Signalling regulators without a cited paper, each activates [this gene product]: A6HAA1 [KEGG-MEDICUS, Wang]; Sec23a [Wang]
- Foxp3 regulates transcription of [this gene product] [HTRIdb; PMID 20554955]

Target: A0A8I6AWL3
Identifier: A0A8I6AWL3